Protein glycosylation in Humibacillus xanthopallidus

Class: Protein modification. Proteins placed by automatic annotation (unreviewed entries).

Other members. Genes: FBY41_0567 (A0A543I113)
